Target: Mapda
Organism: Mus musculus (translated from human by orthology)
Evidence: text mining, prediction, high-throughput screens or automatic expansion of pathway diagrams; not curated as such by hand
Identifier: Q80SY6
Protein name: N6-Methyl-AMP deaminase

Text-mined or predicted regulation:
1. Transcription factors without a cited paper, each regulates transcription of Mapda: Spi1 [PAZAR, DoRothEA confidence D]